One subsystem of Oceanobacillus_SEED_model (itsamit/GCM), a genome-scale metabolic model of Oceanobacillus sp. 143: 19 reactions and 7 genes.
The model file names no subsystems; reactions are grouped by the subsystem or pathway that their identifiers have in BiGG, VMH, KEGG or MetaCyc, so a group may be only a fragment of its pathway.

1. 1 1 dichloroethylene epoxide glutathione S chloroepoxyethyltransferase 2 S glutathionylacetyl chloride forming, EC 2.5.1.18
   GSH + 2,2-Dichlorooxirane ⇌ H+ + Cl- + 2-(S-Glutathionyl)acetyl chloride  (cytosol_0)
   Genes: fig|6666666.1000604.peg.679 or fig|6666666.1000604.peg.678

2. chloroacetyl chloride glutathione S chloroacetyltransferase, EC 2.5.1.18
   GSH + Chloroacetyl chloride ⇌ H+ + Cl- + S-(2-Chloroacetyl)glutathione  (cytosol_0)
   Genes: fig|6666666.1000604.peg.679 or fig|6666666.1000604.peg.678

3. 2 S glutathionylacetyl chloride glutathione 2 S glutathionylacetyltransferase, EC 2.5.1.18
   GSH + 2-(S-Glutathionyl)acetyl chloride ⇌ H+ + Cl- + 2-(S-Glutathionyl)acetyl glutathione  (cytosol_0)
   Genes: fig|6666666.1000604.peg.678 or fig|6666666.1000604.peg.679

4. trichloroethene glutathione S 1 2 dichlorovinyltransferase, EC 2.5.1.18
   GSH + TCE ⇌ H+ + Cl- + DCVG  (cytosol_0)
   Genes: fig|6666666.1000604.peg.679 or fig|6666666.1000604.peg.678

5. 1R glutathionyl 2R hydroxy 1 2 dihydronaphthalene glutathione lyase epoxide forming, EC 2.5.1.18
   GSH + (1S,2R)-Naphthalene epoxide ⇌ (1R)-Glutathionyl-(2R)-hydroxy-1,2-dihydronaphthalene  (cytosol_0)
   Genes: fig|6666666.1000604.peg.679 or fig|6666666.1000604.peg.678

6. 1 nitro 7 hydroxy 8 glutathionyl 7 8 dihydronaphthalene glutathione lyase epoxide forming, EC 2.5.1.18
   GSH + 1-Nitronaphthalene-7,8-oxide ⇌ 1-Nitro-7-hydroxy-8-glutathionyl-7,8-dihydronaphthalene  (cytosol_0)
   Genes: fig|6666666.1000604.peg.679 or fig|6666666.1000604.peg.678

7. 1 2 dibromoethane glutathione ethylenetransferase episulfonium forming, EC 2.5.1.18
   GSH + 1,2-Dibromoethane ⇌ H+ + 2 HBr + Glutathione episulfonium  (cytosol_0)
   Genes: fig|6666666.1000604.peg.678 or fig|6666666.1000604.peg.679

8. 2 bromoacetaldehyde glutathione S formylmethyltransferase, EC 2.5.1.18
   GSH + 2-Bromoacetaldehyde ⇌ H+ + HBr + S-(Formylmethyl)glutathione  (cytosol_0)
   Genes: fig|6666666.1000604.peg.678 or fig|6666666.1000604.peg.679

9. 1 nitro 7 glutathionyl 8 hydroxy 7 8 dihydronaphthalene glutathione lyase epoxide forming, EC 2.5.1.18
   GSH + 1-Nitronaphthalene-7,8-oxide ⇌ 1-Nitro-7-glutathionyl-8-hydroxy-7,8-dihydronaphthalene  (cytosol_0)
   Genes: fig|6666666.1000604.peg.679 or fig|6666666.1000604.peg.678

10. 1R hydroxy 2R glutathionyl 1 2 dihydronaphthalene glutathione lyase epoxide forming, EC 2.5.1.18
   GSH + (1R,2S)-Naphthalene epoxide ⇌ (1R)-Hydroxy-(2R)-glutathionyl-1,2-dihydronaphthalene  (cytosol_0)
   Genes: fig|6666666.1000604.peg.678 or fig|6666666.1000604.peg.679

11. 1 nitro 5 hydroxy 6 glutathionyl 5 6 dihydronaphthalene glutathione lyase epoxide forming, EC 2.5.1.18
   GSH + 1-Nitronaphthalene-5,6-oxide ⇌ 1-Nitro-5-hydroxy-6-glutathionyl-5,6-dihydronaphthalene  (cytosol_0)
   Genes: fig|6666666.1000604.peg.678 or fig|6666666.1000604.peg.679

12. S 2 2 dichloro 1 hydroxyethyl glutathione 2 2 dichloroacetaldehyde lyase glutathione forming, EC 2.5.1.18
   GSH + 2,2-Dichloroacetaldehyde ⇌ S-(2,2-Dichloro-1-hydroxy)ethyl glutathione  (cytosol_0)
   Genes: fig|6666666.1000604.peg.678 or fig|6666666.1000604.peg.679

13. 1 nitro 5 glutathionyl 6 hydroxy 5 6 dihydronaphthalene glutathione lyase epoxide forming, EC 2.5.1.18
   GSH + 1-Nitronaphthalene-5,6-oxide ⇌ 1-Nitro-5-glutathionyl-6-hydroxy-5,6-dihydronaphthalene  (cytosol_0)
   Genes: fig|6666666.1000604.peg.678 or fig|6666666.1000604.peg.679

14. 3 4 dihydro 3 hydroxy 4 S glutathionyl bromobenzene glutathione lyase epoxide forming, EC 2.5.1.18
   GSH + Bromobenzene-3,4-oxide ⇌ 3,4-Dihydro-3-hydroxy-4-S-glutathionyl bromobenzene  (cytosol_0)
   Genes: fig|6666666.1000604.peg.678 or fig|6666666.1000604.peg.679

15. 1S hydroxy 2S glutathionyl 1 2 dihydronaphthalene glutathione lyase epoxide forming, EC 2.5.1.18
   GSH + (1S,2R)-Naphthalene epoxide ⇌ (1S)-Hydroxy-(2S)-glutathionyl-1,2-dihydronaphthalene  (cytosol_0)
   Genes: fig|6666666.1000604.peg.679 or fig|6666666.1000604.peg.678

16. Trichloroethanol:NAD+ oxidoreductase, EC 1.1.1.1
   NADH + H+ + Chloral hydrate ⇌ H2O + NAD + Trichloroethanol  (cytosol_0)
   Genes: fig|6666666.1000604.peg.2638 or fig|6666666.1000604.peg.4918 or fig|6666666.1000604.peg.2639 or fig|6666666.1000604.peg.2637 or fig|6666666.1000604.peg.1793

17. 7 8 dihydro 7 hydroxy 8 S glutathionyl benzoapyrene hydrolase, EC 2.5.1.18
   GSH + Benzo[a]pyrene-7,8-diol ⇌ H2O + 7,8-Dihydro-7-hydroxy-8-S-glutathionyl-benzo[a]pyrene  (cytosol_0)
   Genes: fig|6666666.1000604.peg.679 or fig|6666666.1000604.peg.678

18. 2 3 dihydro 2 S glutathionyl 3 hydroxy bromobenzene glutathione lyase epoxide forming, EC 2.5.1.18
   GSH + Bromobenzene-2,3-oxide ⇌ 2,3-Dihydro-2-S-glutathionyl-3-hydroxy bromobenzene  (cytosol_0)
   Genes: fig|6666666.1000604.peg.678 or fig|6666666.1000604.peg.679

19. 4 5 dihydro 4 hydroxy 5 S glutathionyl benzoapyrene glutathione lyase epoxide forming, EC 2.5.1.18
   GSH + Benzo[a]pyrene-4,5-oxide ⇌ 4,5-Dihydro-4-hydroxy-5-S-glutathionyl-benzo[a]pyrene  (cytosol_0)
   Genes: fig|6666666.1000604.peg.678 or fig|6666666.1000604.peg.679

Genes: fig|6666666.1000604.peg.679, fig|6666666.1000604.peg.678, fig|6666666.1000604.peg.2638, fig|6666666.1000604.peg.4918, fig|6666666.1000604.peg.2639, fig|6666666.1000604.peg.2637, fig|6666666.1000604.peg.1793

Subsystem: Metabolism of xenobiotics by cytochrome P450